Menaquinone biosynthesis in Poecilia formosa

Class: Quinol/quinone metabolism. Proteins placed by automatic annotation (unreviewed entries).

Member: 4-hydroxybenzoate polyprenyltransferase (EC 2.5.1.39). Genes: ENSPFOG00000015719.1 (A0A087YCL7)
  menadiol + (2E,6E,10E)-geranylgeranyl diphosphate = menaquinol-4 + diphosphate [RHEA:74083]
  all-trans-decaprenyl diphosphate + 4-hydroxybenzoate = 4-hydroxy-3-(all-trans-decaprenyl)benzoate + diphosphate [RHEA:44564]
